Organism: Cephaloticoccus capnophilus. Proteins placed by automatic annotation (unreviewed entries).

Other members. Genes: AXK12_04305 (A0A139SN99)

Pathway: phosphatidylethanolamine biosynthesis (phospholipid metabolism) in Cephaloticoccus capnophilus.
